Biotin biosynthesis in Erwinia psidii

Class: Cofactor biosynthesis. Proteins placed by automatic annotation (unreviewed entries).

Sub-pathway: 7,8-diaminononanoate from 8-amino-7-oxononanoate (SAM route)
Step 1 of 1: adenosylmethionine--8-amino-7-oxononanoate transaminase (EC 2.6.1.62). Genes: bioA (EB241_11290, A0A3N6SEI3)
  (8S)-8-amino-7-oxononanoate + S-adenosyl-L-methionine = S-adenosyl-4-methylsulfanyl-2-oxobutanoate + (7R,8S)-7,8-diammoniononanoate [RHEA:16861]

Sub-pathway: biotin from 7,8-diaminononanoate
Step 1 of 2: dethiobiotin synthase (EC 6.3.3.3). Genes: bioD (EB241_08800, A0A3N6RZZ3), bioD (EB241_11270, A0A3N6UQR2)
  (7R,8S)-7,8-diammoniononanoate + CO2 + ATP = (4R,5S)-dethiobiotin + ADP + phosphate + 3 H(+) [RHEA:15805]
Step 2 of 2: biotin synthase (EC 2.8.1.6). Genes: bioB (EB241_11285, A0A3N6TST0)
  (4R,5S)-dethiobiotin + (sulfur carrier)-SH + 2 reduced [2Fe-2S]-[ferredoxin] + 2 S-adenosyl-L-methionine = (sulfur carrier)-H + biotin + 2 5'-deoxyadenosine + 2 L-methionine + 2 oxidized [2Fe-2S]-[ferredoxin] [RHEA:22060]

Not placed at a step:
Member: malonyl-[acyl-carrier protein] O-methyltransferase (EC 2.1.1.197). Genes: bioC (EB241_11275, A0A3N6SAI9)
  malonyl-[ACP] + S-adenosyl-L-methionine = malonyl-[ACP] methyl ester + S-adenosyl-L-homocysteine [RHEA:17105]
Member: 8-amino-7-oxononanoate synthase (EC 2.3.1.47). Genes: bioF (EB241_11280, A0A3N6SHS7)
  6-carboxyhexanoyl-[ACP] + L-alanine + H(+) = (8S)-8-amino-7-oxononanoate + holo-[ACP] + CO2 [RHEA:42288]
Member: pimeloyl-[acyl-carrier protein] methyl ester esterase (EC 3.1.1.85). Genes: bioH (EB241_13065, A0A3N6RXF6)
  6-carboxyhexanoyl-[ACP] methyl ester + H2O = 6-carboxyhexanoyl-[ACP] + methanol + H(+) [RHEA:42700]
